Organism: Trochodendron aralioides
Source: MapMan bin assignment (PLAZA 5.0)

Large subunit delta (1):
TAR629G1872

Large subunit beta (1):
TAR623G0262

Medium subunit mu (1):
TAR362G0721

Small subunit sigma (1):
TAR628G0662

MapMan bin: Vesicle trafficking > post-Golgi trafficking > clathrin coated vesicle (CCV) machinery > AP-3 cargo adaptor complex
Identifier: 22.3.1.4
Parent bin: Vesicle trafficking > post-Golgi trafficking > clathrin coated vesicle (CCV) machinery
Child terms with annotated genes: Vesicle trafficking > post-Golgi trafficking > clathrin coated vesicle (CCV) machinery > AP-3 cargo adaptor complex > large subunit delta (AP3D) (1); Vesicle trafficking > post-Golgi trafficking > clathrin coated vesicle (CCV) machinery > AP-3 cargo adaptor complex > large subunit beta (AP3B) (1); Vesicle trafficking > post-Golgi trafficking > clathrin coated vesicle (CCV) machinery > AP-3 cargo adaptor complex > medium subunit mu (AP3M) (1); Vesicle trafficking > post-Golgi trafficking > clathrin coated vesicle (CCV) machinery > AP-3 cargo adaptor complex > small subunit sigma (AP3S) (1)
